Polypeptide chain elongation in Erysiphe neolycopersici

Class: Protein biosynthesis. Proteins placed by automatic annotation (unreviewed entries).

Member. Genes: OnM2_018040 (A0A420I4A8)
  ATP + H2O = ADP + phosphate + H(+) [RHEA:13065]
Other members. Genes: MEF1 (OnM2_032074, A0A420HYU0)
